Pathway: Nicotinate and nicotinamide metabolism - Candidatus Planktophila dulcis
KEGG pathway plak00760
Organism: Candidatus Planktophila dulcis (Prokaryotes > Bacteria > Actinomycetota > Planktophila)
Projected from a reference pathway through KEGG orthologs, so not all of it need apply to this organism.
Class: Metabolism > Metabolism of cofactors and vitamins

## NAD biosynthesis, aspartate => quinolinate => NAD (module M00115, complete in this genome)
(1) L-Aspartate => Iminoaspartate. L-Aspartate + Oxygen <=> Iminoaspartate + Hydrogen peroxide (R00481, EC 1.4.3.16). Catalysed by L-aspartate oxidase: A1s21155_06160.
(2) Iminoaspartate => Quinolinate. Quinolinate + 2 H2O + Orthophosphate <=> Iminoaspartate + Glycerone phosphate (R04292, EC 2.5.1.72). Catalysed by quinolinate synthase: A1s21155_03945.
(3) Quinolinate => Nicotinate D-ribonucleotide. Nicotinate D-ribonucleotide + Diphosphate + CO2 <=> Quinolinate + 5-Phospho-alpha-D-ribose 1-diphosphate (R03348, EC 2.4.2.19). Catalysed by nicotinate-nucleotide pyrophosphorylase (carboxylating): A1s21155_06155.
(4) Nicotinate D-ribonucleotide <=> Deamino-NAD+. ATP + Nicotinate D-ribonucleotide <=> Diphosphate + Deamino-NAD+ (R03005, EC 2.7.7.18). Catalysed by nicotinate-nucleotide adenylyltransferase: A1s21155_02040.
(5) Deamino-NAD+ => NAD+. ATP + Deamino-NAD+ + L-Glutamine + H2O <=> AMP + Diphosphate + NAD+ + L-Glutamate (R00257, EC 6.3.5.1). Catalysed by NAD+ synthase (glutamine-hydrolysing): A1s21155_01760.

## Further reactions
  Succinate semialdehyde => Succinate. Succinate semialdehyde + NAD+ + H2O <=> Succinate + NADH + H+ (R00713, EC 1.2.1.16). Catalysed by succinate-semialdehyde dehydrogenase / glutarate-semialdehyde dehydrogenase: A1s21155_06505.
  Succinate semialdehyde => Succinate. Succinate semialdehyde + NADP+ + H2O <=> Succinate + NADPH + H+ (R00714, EC 1.2.1.16, 1.2.1.79). Catalysed by succinate-semialdehyde dehydrogenase / glutarate-semialdehyde dehydrogenase: A1s21155_06505.
  Nicotinate D-ribonucleotide => Nicotinate D-ribonucleoside. Nicotinate D-ribonucleotide + H2O <=> Nicotinate D-ribonucleoside + Orthophosphate (R03346, EC 3.1.3.5). Catalysed by 5'-nucleotidase: A1s21155_06670.
  Nicotinate D-ribonucleoside <=> Nicotinate. Nicotinate D-ribonucleoside + Orthophosphate <=> Nicotinate + alpha-D-Ribose 1-phosphate + H+ (R02295, EC 2.4.2.1). Catalysed by purine-nucleoside phosphorylase: A1s21155_05250.
  Deamino-NAD+ => Nicotinate D-ribonucleotide. Deamino-NAD+ + H2O <=> AMP + Nicotinate D-ribonucleotide (R03004, EC 3.6.1.22). Catalysed by NAD+ diphosphatase: A1s21155_00835.
  NAD+ => Nicotinamide D-ribonucleotide. NAD+ + H2O <=> AMP + Nicotinamide D-ribonucleotide (R00103, EC 3.6.1.22). Catalysed by NAD+ diphosphatase: A1s21155_00835.
  Nicotinamide D-ribonucleotide <=> NAD+. ATP + Nicotinamide D-ribonucleotide <=> Diphosphate + NAD+ (R00137, EC 2.7.7.18). Catalysed by nicotinate-nucleotide adenylyltransferase: A1s21155_02040.
  NAD+ => NADP+. ATP + NAD+ <=> ADP + NADP+ (R00104, EC 2.7.1.23). Catalysed by NAD+ kinase: A1s21155_03260.
  NAD+ <=> NADP+. NADPH + NAD+ + H+ <=> NADP+ + NADH + H+ (R13176, EC 7.1.1.1). Catalysed by proton-translocating NAD(P)+ transhydrogenase subunit alpha: A1s21155_01040, A1s21155_01045; proton-translocating NAD(P)+ transhydrogenase subunit beta: A1s21155_01050.
  Nicotinamide D-ribonucleotide => Nicotinate D-ribonucleotide. Nicotinamide D-ribonucleotide + H2O <=> Nicotinate D-ribonucleotide + Ammonia (R02322, EC 3.5.1.42). Catalysed by nicotinamide-nucleotide amidase: A1s21155_04420.
  Nicotinamide D-ribonucleotide => Nicotinamide-beta-riboside. Nicotinamide D-ribonucleotide + H2O <=> Nicotinamide-beta-riboside + Orthophosphate (R02323, EC 3.1.3.5). Catalysed by 5'-nucleotidase: A1s21155_06670.
  Nicotinamide-beta-riboside <=> Nicotinamide. Nicotinamide-beta-riboside + Orthophosphate <=> Nicotinamide + alpha-D-Ribose 1-phosphate (R02294, EC 2.4.2.1). Catalysed by purine-nucleoside phosphorylase: A1s21155_05250.

## Modules complete in this genome
  NAD biosynthesis, aspartate => quinolinate => NAD (M00115)
